A KEGG organism pathway
Organism: Tsukamurella pulmonis (Prokaryotes > Bacteria > Actinomycetota > Tsukamurella)
The steps and any description are KEGG's general ones. This genome's genes are matched to them by orthology.

Reaction sequence 1:
Step 1: Sulfate <=> Adenylyl sulfate. ATP + Sulfate <=> Diphosphate + Adenylyl sulfate (R00529, EC 2.7.7.4). Catalysed by bifunctional enzyme CysN/CysC: TPB0596_39100; sulfate adenylyltransferase subunit 1: TPB0596_17000; sulfate adenylyltransferase subunit 2: TPB0596_17010, TPB0596_39110.
Step 2: Adenylyl sulfate => 3'-Phosphoadenylyl sulfate. ATP + Adenylyl sulfate <=> ADP + 3'-Phosphoadenylyl sulfate (R00509, EC 2.7.1.25). Catalysed by bifunctional enzyme CysN/CysC: TPB0596_39100.
Step 3: 3'-Phosphoadenylyl sulfate => Sulfite. Thioredoxin + 3'-Phosphoadenylyl sulfate <=> Thioredoxin disulfide + Sulfite + Adenosine 3',5'-bisphosphate (R02021, EC 1.8.4.8). Catalysed by phosphoadenosine phosphosulfate reductase: cysH (TPB0596_17020).
Step 4: Sulfite <=> Hydrogen sulfide. Hydrogen sulfide + 3 NADP+ + 3 H2O <=> Sulfite + 3 NADPH + 3 H+ (R00858, EC 1.8.1.2). Catalysed by sulfite reductase (NADPH) flavoprotein alpha-component: TPB0596_31610, cysJ (TPB0596_32220). Alternatively: Hydrogen sulfide + 6 Oxidized ferredoxin + 3 H2O <=> Sulfite + 6 Reduced ferredoxin + 6 H+ (R00859, EC 1.8.7.1). Catalysed by sulfite reductase (ferredoxin): TPB0596_17030.

Further reactions:
3'-Phosphoadenylyl sulfate => Adenylyl sulfate. 3'-Phosphoadenylyl sulfate + H2O <=> Adenylyl sulfate + Orthophosphate (R00508, EC 3.1.3.7). Catalysed by 3'(2'), 5'-bisphosphate nucleotidase: TPB0596_08880; bifunctional oligoribonuclease and PAP phosphatase NrnA: TPB0596_28760.
O-Succinyl-L-homoserine + Hydrogen sulfide => Succinate + L-Homocysteine. O-Succinyl-L-homoserine + Hydrogen sulfide <=> L-Homocysteine + Succinate (R01288, EC 2.5.1.48, 2.5.1.-). Catalysed by cystathionine gamma-synthase: TPB0596_36010; O-succinylhomoserine sulfhydrylase: metZ (TPB0596_05600).
Thiosulfate => Sulfite. Thiosulfate + Cyanide ion <=> Sulfite + Thiocyanate (R01931, EC 2.8.1.1). Catalysed by thiosulfate/3-mercaptopyruvate sulfurtransferase: TPB0596_13120, TPB0596_14100, TPB0596_38600.
L-Homoserine => O-Succinyl-L-homoserine. Succinyl-CoA + L-Homoserine <=> CoA + O-Succinyl-L-homoserine (R01777, EC 2.3.1.46). Catalysed by homoserine O-acetyltransferase/O-succinyltransferase: metX (TPB0596_11550), TPB0596_38620; homoserine O-succinyltransferase/O-acetyltransferase: TPB0596_15480.
Alkanesulfonate => Sulfite. Alkanesulfonate + Reduced FMN + Oxygen <=> Aldehyde + FMN + Sulfite + H2O (R07210, EC 1.14.14.5). Catalysed by FMN reductase: TPB0596_25890; alkanesulfonate monooxygenase: TPB0596_31730.
Dimethyl sulfone => Methanesulfonic acid. Dimethyl sulfone + 2 Reduced FMN + 2 Oxygen <=> Methanesulfonic acid + Formaldehyde + 2 FMN + 2 H2O (R10203, EC 1.14.14.35). Catalysed by dimethylsulfone monooxygenase: TPB0596_31740.
Methanesulfonic acid => Sulfite. Methanesulfonic acid + Reduced FMN + Oxygen <=> FMN + Sulfite + H2O + Formaldehyde (R10206, EC 1.14.14.34, 1.14.14.5). Catalysed by FMN reductase: TPB0596_25890; alkanesulfonate monooxygenase: TPB0596_31730.

Other genes on the map:
TPB0596_16950: sulfate ABC transporter substrate-binding protein [K23163]
TPB0596_16960: putative sulfate ABC transporter, permease protein CysT [K02046]
cysW (TPB0596_16970): sulfate ABC transporter permease subunit CysW [K02047]
cysA (TPB0596_16980): sulfate/thiosulfate import ATP-binding protein CysA [K02045; EC 7.3.2.3]
TPB0596_35860: glycine/betaine ABC transporter substrate-binding protein [K15551]
TPB0596_35870: ABC transporter permease [K15552]
TPB0596_35850: ABC transporter ATP-binding protein [K10831; EC 7.6.2.7]
TPB0596_14830: sulfonate ABC transporter periplasmic sulfonate-binding protein SsuA [K15553]
TPB0596_14820: ABC transporter permease [K15554]
ssuB (TPB0596_14810): aliphatic sulfonate ABC transporter ATP-binding protein [K15555; EC 7.6.2.14]

Compounds on the reference map, across all species:
Acetate; Succinate; 3'-Phosphoadenylyl sulfate; Adenosine 3',5'-bisphosphate; Sulfate; L-Serine; L-Methionine; Acetaldehyde; Sulfur; Sulfite; L-Cysteine; L-Homocysteine; Propanoate; Adenylyl sulfate; Taurine; L-Homoserine; Hydrogen sulfide; Thiosulfate; Methanethiol; Acrylic acid; Dimethyl sulfide; Propenoyl-CoA; O-Acetyl-L-serine; 3-Hydroxypropanoate; O-Succinyl-L-homoserine; 4-Methylthio-2-oxobutanoic acid; Trithionate; Tetrathionate; S-Methyl-L-methionine; 2-(Methylthio)ethanesulfonate; S,S-Dimethyl-beta-propiothetin; 3-(Methylthio)propanoate; Dimethyl sulfone; Dimethyl sulfoxide; Methanesulfonic acid; Alkanesulfonate; S-Sulfanylglutathione; Polysulfide; 3-(Methylthio)propanoyl-CoA; 3-(Methylthio)acryloyl-CoA; (2R)-2-Hydroxy-4-(methylsulfanyl)butanoate; (2R)-4-(Dimethylsulfaniumyl)-2-hydroxybutanoate; Protein-trisulfide; 3-Aminopropyl(dimethyl)sulfanium; 3-Dimethylsulfoniopropionaldehyde

Name of this pathway: Sulfur metabolism - Tsukamurella pulmonis
KEGG pathway tpul00920
Class: Metabolism > Energy metabolism

Sulfur is an essential element for life and the metabolism of organic sulfur compounds plays an important role in the global sulfur cycle. Sulfur occurs in various oxidation states ranging from +6 in sulfate to -2 in sulfide (H2S). Sulfate reduction can occur in both an energy consuming assimilatory pathway and an energy producing dissimilatory pathway. The assimilatory pathway, which is found in a wide range of organisms, produces reduced sulfur compounds for the biosynthesis of S-containing amino acids and does not lead to direct excretion of sulfide. In the dissimilatory pathway, which is restricted to obligatory anaerobic bacterial and archaeal lineages, sulfate (or sulfur) is the terminal electron acceptor of the respiratory chain producing large quantities of inorganic sulfide. Both pathways start from the activation of sulfate by reaction with ATP to form adenylyl sulfate (APS). In the assimilatory pathway APS is converted to 3'-phosphoadenylyl sulfate (PAPS) and then reduced to sulfite, and sulfite is further reduced to sulfide by the assimilatory sulfite reductase. In the dissimilatory pathway APS is directly reduced to sulfite, and sulfite is further reduced to sulfide by the dissimilatory sulfite reductase. The capacity for oxidation of sulfur is quite widespread among bacteria and archaea, comprising phototrophs and chemolithoautotrophs. The SOX (sulfur-oxidation) system is a well-known sulfur oxidation pathway and is found in both photosynthetic and non-photosynthetic sulfur-oxidizing bacteria. Green sulfur bacteria and purple sulfur bacteria carry out anoxygenic photosynthesis with reduced sulfur compounds such as sulfide and elemental sulfur, as well as thiosulfate (in some species with the SOX system), as the electron donor for photoautotrophic growth. In some chemolithoautotrophic sulfur oxidizers (such as Thiobacillus denitrificans), it has been suggested that dissimilatory sulfur reduction enzymes operate in the reverse direction, forming a sulfur oxidation pathway from sulfite to APS and then to sulfate.

Modules complete in this genome:
Assimilatory sulfate reduction, sulfate => H2S (M00176)

Related pathways:
Glycine, serine and threonine metabolism; Cysteine and methionine metabolism; Propanoate metabolism; Methane metabolism; Other carbon fixation pathways
